MapMan bin: RNA processing > pre-mRNA splicing > U2-type-intron-specific major spliceosome > U2 small nuclear ribonucleoprotein particle (snRNP) > pre-mRNA splicing factor (SPF30)
Species: Eragrostis curvula
Database: MapMan bin assignment (PLAZA 5.0)
Identifier: 16.2.1.2.6
Parent bin: RNA processing > pre-mRNA splicing > U2-type-intron-specific major spliceosome > U2 small nuclear ribonucleoprotein particle (snRNP)

Genes assigned to this bin (1):
- EJB05_10235
